Organism: Alloiococcus otitis ATCC 51267. Proteins placed by automatic annotation (unreviewed entries).

Sub-pathway: D-glyceraldehyde 3-phosphate and acetaldehyde from 2-deoxy-alpha-D-ribose 1-phosphate
Step 2 of 2: deoxyribose-phosphate aldolase (EC 4.1.2.4). Genes: deoC (HMPREF9698_00333, K9EEL8)
  2-deoxy-D-ribose 5-phosphate = D-glyceraldehyde 3-phosphate + acetaldehyde [RHEA:12821]

Pathway: 2-deoxy-D-ribose 1-phosphate degradation (carbohydrate degradation) in Alloiococcus otitis ATCC 51267.
